Pyridoxal 5'-phosphate salvage in Vireo altiloquus

Class: Cofactor metabolism. Proteins placed by automatic annotation (unreviewed entries).

Sub-pathway: pyridoxal 5'-phosphate from pyridoxal
Step 1 of 1: pyridoxal kinase (EC 2.7.1.35). Genes: Pdxk (VIRALT_R02958, A0A7K5L261)
  pyridoxal + ATP = pyridoxal 5'-phosphate + ADP + H(+) [RHEA:10224]
  pyridoxine + ATP = pyridoxine 5'-phosphate + ADP + H(+) [RHEA:25108]
  pyridoxamine + ATP = pyridoxamine 5'-phosphate + ADP + H(+) [RHEA:25104]

Not placed at a step:
Other members. Genes: Pnpo_0 (VIRALT_R09015, A0A7K5LQE3), Pnpo_1 (VIRALT_R01390, A0A7K5LU34)
